Pathway: ABC transporters - Neophocaena asiaeorientalis asiaeorientalis (Yangtze finless porpoise)
KEGG pathway nasi02010
Organism: Neophocaena asiaeorientalis asiaeorientalis (Yangtze finless porpoise) (Eukaryotes > Animals > Mammals > Artiodactyla)
The steps and any description are KEGG's general ones. This genome's genes are matched to them by orthology.
Class: Environmental Information Processing > Membrane transport

Genes:
* CFTR (112408186): cystic fibrosis transmembrane conductance regulator [K05031; EC 5.6.1.6]
* ABCC8 (112390599): ATP-binding cassette subfamily C (CFTR/MRP) member 8 [K05032]
* ABCC9 (112391863): ATP-binding cassette sub-family C member 9 isoform X1 [K05033]
* ABCA1 (112405299): ATP-binding cassette, subfamily A (ABC1), member 1 [K05641]
* ABCA2 (112411273): ATP-binding cassette, subfamily A (ABC1), member 2 [K05642]
* ABCA3 (112409365): ATP-binding cassette, subfamily A (ABC1), member 3 [K05643]
* 112409464: ATP-binding cassette, subfamily A (ABC1), member 3 [K05643]
* ABCA4 (112403662): ATP-binding cassette, subfamily A (ABC1), member 4 [K05644]
* ABCA12 (112411871): ATP-binding cassette, subfamily A (ABC1), member 12 [K05646]
* ABCA13 (112412715): ATP binding cassette, subfamily A (ABC1), member 13 [K05647]
* ABCA5 (112410421): ATP-binding cassette, subfamily A (ABC1), member 5 [K05648]
* TAP1 (112413857): antigen peptide transporter 1 [K05653; EC 7.4.2.14]
* TAP2 (112413821): antigen peptide transporter 2 [K05654; EC 7.4.2.14]
* ABCB8 (112405888): ATP-binding cassette, subfamily B (MDR/TAP), member 8 [K05655]
* ABCB9 (112408715): ATP-binding cassette, subfamily B (MDR/TAP), member 9 [K05656]
* ABCB10 (112413595): ATP-binding cassette, subfamily B (MDR/TAP), member 10 [K05657]
* ABCB1 (112395349): multidrug resistance protein 1 [K05658; EC 7.6.2.2]
* ABCB4 (112395342): ATP-binding cassette, subfamily B (MDR/TAP), member 4 [K05659; EC 7.6.2.2]
* ABCB5 (112395314): ATP-binding cassette, subfamily B (MDR/TAP), member 5 [K05660]
* ABCB6 (112411872): ATP-binding cassette, subfamily B (MDR/TAP), member 6 [K05661]
* ABCB7 (112414125): ATP-binding cassette, subfamily B (MDR/TAP), member 7 [K05662]
* ABCB11 (112407377): bile salt export pump isoform X1 [K05664]
* ABCC1 (112399398): ATP-binding cassette, subfamily C (CFTR/MRP), member 1 [K05665; EC 7.6.2.3]
* ABCC2 (112393036): ATP-binding cassette, subfamily C (CFTR/MRP), member 2 [K05666]
* ABCC3 (112399713): ATP-binding cassette, subfamily C (CFTR/MRP), member 3 [K05667]
* ABCC5 (112414912): ATP-binding cassette, subfamily C (CFTR/MRP), member 5 [K05668]
* ABCC6 (112399397): ATP-binding cassette, subfamily C (CFTR/MRP), member 6 [K05669]
* 112390578: ATP-binding cassette, subfamily C (CFTR/MRP), member 13 [K05670]
* ABCC12 (112401279): ATP-binding cassette, subfamily C (CFTR/MRP), member 12 [K05672]
* ABCC4 (112406488): ATP-binding cassette, subfamily C (CFTR/MRP), member 4 [K05673]
* ABCC10 (112413911): ATP-binding cassette, subfamily C (CFTR/MRP), member 10 [K05674]
* ABCD1 (112406821): ATP-binding cassette, subfamily D (ALD), member 1 [K05675; EC 7.6.2.4]
* ABCD2 (112403422): ATP-binding cassette, subfamily D (ALD), member 2 [K05676; EC 7.6.2.4]
* ABCD3 (112403685): ATP-binding cassette, subfamily D (ALD), member 3 [K05677; EC 7.6.2.4]
* ABCD4 (112394860): ATP-binding cassette, subfamily D (ALD), member 4 [K05678; EC 7.6.2.8]
* ABCG1 (112408634): ATP-binding cassette, subfamily G (WHITE), member 1 [K05679]
* ABCG4 (112403940): ATP-binding cassette, subfamily G (WHITE), member 4 [K05680]
* ABCG2 (112393742): ATP-binding cassette sub-family G member 2 [K05681]
* ABCG5 (112405172): ATP-binding cassette, subfamily G (WHITE), member 5 (sterolin 1) [K05683]
* ABCG8 (112405224): ATP-binding cassette, subfamily G (WHITE), member 8 (sterolin 2) [K05684]
* DEFB1 (112415213): beta-defensin 1 [K23125]
